# Fructose and mannose metabolism - Methanocaldococcus bathoardescens
KEGG pathway mjh00051
Organism: Methanocaldococcus bathoardescens (Prokaryotes > Archaea > Methanobacteriota > Methanocaldococcus)
The steps and any description are KEGG's general ones. This genome's genes are matched to them by orthology.
Class: Metabolism > Carbohydrate metabolism

GDP-Man biosynthesis, Fru-6P => GDP-Man (module M01000, complete in this genome)
Step 1: D-Fructose 6-phosphate <=> D-Mannose 6-phosphate. D-Mannose 6-phosphate <=> D-Fructose 6-phosphate (R00772, EC 5.3.1.8). Catalysed by mannose-1-phosphate guanylyltransferase / mannose-6-phosphate isomerase: JH146_1462.
Step 2: D-Mannose 6-phosphate <=> D-Mannose 1-phosphate (R01818, EC 5.4.2.8). Catalysed by phosphomannomutase: JH146_1313.
Step 3: D-Mannose 1-phosphate => GDP-mannose. GTP + D-Mannose 1-phosphate <=> Diphosphate + GDP-mannose (R00885, EC 2.7.7.13). Catalysed by mannose-1-phosphate guanylyltransferase / mannose-6-phosphate isomerase: JH146_1462.

Further reactions
- D-Fructose 1,6-bisphosphate => D-Fructose 6-phosphate. D-Fructose 1,6-bisphosphate + H2O <=> D-Fructose 6-phosphate + Orthophosphate (R00762, EC 3.1.3.11). Catalysed by fructose 1,6-bisphosphate aldolase/phosphatase: JH146_0875.
- D-Fructose 1,6-bisphosphate <=> D-Glyceraldehyde 3-phosphate. D-Fructose 1,6-bisphosphate <=> Glycerone phosphate + D-Glyceraldehyde 3-phosphate (R01068, EC 4.1.2.13). Catalysed by fructose 1,6-bisphosphate aldolase/phosphatase: JH146_0875; fructose-bisphosphate aldolase / 6-deoxy-5-ketofructose 1-phosphate synthase: JH146_0289; fructose-bisphosphate aldolase / 2-amino-3,7-dideoxy-D-threo-hept-6-ulosonate synthase: JH146_1314.
- D-Glyceraldehyde 3-phosphate <=> Glycerone phosphate (R01015, EC 5.3.1.1). Catalysed by triosephosphate isomerase (TIM): JH146_0144.
- D-Fructose 1-phosphate <=> Glycerone phosphate + D-Glyceraldehyde (R02568, EC 4.1.2.13). Catalysed by fructose 1,6-bisphosphate aldolase/phosphatase: JH146_0875; fructose-bisphosphate aldolase / 6-deoxy-5-ketofructose 1-phosphate synthase: JH146_0289; fructose-bisphosphate aldolase / 2-amino-3,7-dideoxy-D-threo-hept-6-ulosonate synthase: JH146_1314.
- L-Fuculose 1-phosphate => (S)-Lactaldehyde + Glycerone phosphate. L-Fuculose 1-phosphate <=> Glycerone phosphate + (S)-Lactaldehyde (R02262, EC 4.1.2.17). Catalysed by L-fuculose-phosphate aldolase: JH146_0601.

Modules complete in this genome
- GDP-Man biosynthesis, Fru-6P => GDP-Man (M01000)
